Fatty Acid Oxidation (Myristate) (PW380719)

Organism: Acinetobacter johnsonii SH046
Category: Metabolic
Propagated by homology from PW001021

Description
Fatty acid oxidation is also known as beta-oxidation. Fatty acids are an important energy source because they are anhydrous and can be reduced. Fatty acids are good sources of energy as they yield more energy than carbohydrates. The fatty acid oxidation pathway degrades fatty acids into acetyl-CoA under anaerobic and aerobic conditions. Enzymes of this pathway can process short and long chain fatty acids. The first step in the pathway is the conversion of acyl-CoA to enoyl-CoA. The pathway continues in a cycle, each turn removing two carbon atoms from the input acyl-CoA to produce acetyl-CoA. Each turn also produces NADH.

Reactions among these elements
1. Tetradecanoyl-CoA  + Hydrogen Ion + an oxidized electron-transfer flavoprotein  => Reduced electron-transfer flavoprotein + (2E)-Tetradecenoyl-CoA
2. (2E)-Tetradecenoyl-CoA => Water + 3-Hydroxytetradecanoyl-CoA; catalysed by enoyl-CoA hydratase
3. 3-Hydroxytetradecanoyl-CoA + NAD => NADH + Hydrogen Ion + 3-Oxotetradecanoyl-CoA; catalysed by enoyl-CoA hydratase

Proteins
acetyl-CoA C-acetyltransferase; 3-ketoacyl-CoA thiolase; Enoyl-CoA Hydratase

Genes in the diagram
HMPREF0016_00608, HMPREF0016_01448, HMPREF0016_02219, fadA, fadB, HMPREF0016_01013

Compounds and other labels in the diagram
(2E)-Tetradecenoyl-CoA; 3-Hydroxytetradecanoyl-CoA; 3-Oxotetradecanoyl-CoA; Acetyl-CoA; Adenosine monophosphate; Adenosine triphosphate; an oxidized electron-transfer flavoprotein ; Coenzyme A; Fatty acid; Hydrogen Ion; Lauroyl-CoA; Myristic acid; NAD; NADH; Protein; Reduced electron-transfer flavoprotein; Tetradecanoyl-CoA ; Water